Pathway: Pantothenate and CoA biosynthesis - Magnetospirillum gryphiswaldense MSR-1
KEGG pathway mgry00770
Organism: Magnetospirillum gryphiswaldense MSR-1 (Prokaryotes > Bacteria > Alphaproteobacteria > Magnetospirillum)
Derived from the reference map by orthology, which does not show that the pathway is active here.
Class: Metabolism > Metabolism of cofactors and vitamins

## Coenzyme A biosynthesis, pantothenate => CoA (module M00120, complete in this genome)
1) Pantothenate => D-4'-Phosphopantothenate. ATP + Pantothenate <=> ADP + D-4'-Phosphopantothenate (R03018, EC 2.7.1.33). Catalysed by type III pantothenate kinase: coaX (MSR1_09550).
2) D-4'-Phosphopantothenate => (R)-4'-Phosphopantothenoyl-L-cysteine. CTP + D-4'-Phosphopantothenate + L-Cysteine <=> CMP + Diphosphate + (R)-4'-Phosphopantothenoyl-L-cysteine (R04231, EC 6.3.2.5). Catalysed by phosphopantothenoylcysteine decarboxylase / phosphopantothenate---cysteine ligase: coaBC (MSR1_34660).
3) (R)-4'-Phosphopantothenoyl-L-cysteine => Pantetheine 4'-phosphate. (R)-4'-Phosphopantothenoyl-L-cysteine <=> Pantetheine 4'-phosphate + CO2 (R03269, EC 4.1.1.36). Catalysed by phosphopantothenoylcysteine decarboxylase / phosphopantothenate---cysteine ligase: coaBC.
4) Pantetheine 4'-phosphate <=> Dephospho-CoA. ATP + Pantetheine 4'-phosphate <=> Diphosphate + Dephospho-CoA (R03035, EC 2.7.7.3). Catalysed by pantetheine-phosphate adenylyltransferase: coaD (MSR1_12590).
5) Dephospho-CoA => CoA. ATP + Dephospho-CoA <=> ADP + CoA (R00130, EC 2.7.1.24). Catalysed by dephospho-CoA kinase: coaE (MSR1_30360).

## Pantothenate biosynthesis, valine/L-aspartate => pantothenate (module M00119, partly present)
1) L-Valine <=> 3-Methyl-2-oxobutanoic acid. L-Valine + 2-Oxoglutarate <=> 3-Methyl-2-oxobutanoic acid + L-Glutamate (R01214, EC 2.6.1.42). Catalysed by branched-chain amino acid aminotransferase: dat_2 (MSR1_24770), ilvE (MSR1_35160).
2) 3-Methyl-2-oxobutanoic acid => 2-Dehydropantoate. 5,10-Methylenetetrahydrofolate + 3-Methyl-2-oxobutanoic acid + H2O <=> Tetrahydrofolate + 2-Dehydropantoate (R01226, EC 2.1.2.11). Catalysed by 3-methyl-2-oxobutanoate hydroxymethyltransferase: panB (MSR1_34240).
3) 2-Dehydropantoate <=> (R)-Pantoate. Reaction R02472. No gene is listed for this step.
4) New starting compound: L-Aspartate => beta-Alanine. L-Aspartate <=> beta-Alanine + CO2 (R00489, EC 4.1.1.11). Catalysed by aspartate 1-decarboxylase: panD (MSR1_27460).
5) (R)-Pantoate + beta-Alanine => Pantothenate. ATP + (R)-Pantoate + beta-Alanine <=> AMP + Diphosphate + Pantothenate (R02473, EC 6.3.2.1). Catalysed by pantoate--beta-alanine ligase: panC (MSR1_34250).

## Further reactions
* Pantetheine 4'-phosphate <=> Dephospho-CoA. Dephospho-CoA + H2O <=> Pantetheine 4'-phosphate + AMP (R03036, EC 3.6.1.9). Catalysed by nucleoside triphosphate diphosphatase: mazG (MSR1_11220).
* CoA + Apo-[acyl-carrier protein] => Acyl-carrier protein + Adenosine 3',5'-bisphosphate. CoA + Apo-[acyl-carrier protein] <=> Adenosine 3',5'-bisphosphate + Acyl-carrier protein (R01625, EC 2.7.8.-). Catalysed by 4'-phosphopantetheinyl transferase: sfp (MSR1_06870).
* Pyruvate => (S)-2-Acetolactate. (S)-2-Acetolactate + CO2 <=> 2 Pyruvate (R00226, EC 2.2.1.6). Catalysed by acetolactate synthase I/II/III large subunit: ilvI (MSR1_17710); acetolactate synthase I/III small subunit: ilvH (MSR1_17720).
* (S)-2-Acetolactate => (R)-2,3-Dihydroxy-3-methylbutanoate. (R)-2,3-Dihydroxy-3-methylbutanoate + NADP+ <=> (S)-2-Acetolactate + NADPH + H+ (R04439, EC 1.1.1.86). Catalysed by ketol-acid reductoisomerase: ilvC (MSR1_17730).
* (R)-2,3-Dihydroxy-3-methylbutanoate => 3-Methyl-2-oxobutanoic acid. (R)-2,3-Dihydroxy-3-methylbutanoate <=> 3-Methyl-2-oxobutanoic acid + H2O (R04441, EC 4.2.1.9). Catalysed by dihydroxy-acid dehydratase: ilvD (MSR1_12320).
* Pantetheine => Pantetheine 4'-phosphate. ATP + Pantetheine <=> ADP + Pantetheine 4'-phosphate (R02971, EC 2.7.1.33). Catalysed by type III pantothenate kinase: coaX.
* N-((R)-Pantothenoyl)-L-cysteine => (R)-4'-Phosphopantothenoyl-L-cysteine. ATP + N-((R)-Pantothenoyl)-L-cysteine <=> ADP + (R)-4'-Phosphopantothenoyl-L-cysteine (R04391, EC 2.7.1.33). Catalysed by type III pantothenate kinase: coaX.

## Modules complete in this genome
* Valine/isoleucine biosynthesis, pyruvate => valine / 2-oxobutanoate => isoleucine (M00019)
* Coenzyme A biosynthesis, pantothenate => CoA (M00120)
